One subsystem of Path2Models BMID000000140944, a genome-scale metabolic model of Giardia intestinalis (strain ATCC 50803 / WB clone C6): 2 reactions and 1 gene.
The model assigns no subsystems; reactions are grouped by the KEGG pathway of their KEGG reaction, so a group may be only a fragment of its pathway. Arrows are two-way because the pipeline did not curate directions.

- 2-oxoglutarate + L-phenylalanine ⇌ keto-phenylpyruvate + L-glutamate in the intracellular. L-Phenylalanine:2-oxoglutarate aminotransferase (EC 2.6.1.1, 2.6.1.24, 2.6.1.42, 2.6.1.5, 2.6.1.57, 2.6.1.58, 2.6.1.60, 2.6.1.7, 2.6.1.9), encoded by GL50803_91056.
- pyruvate + L-phenylalanine ⇌ keto-phenylpyruvate + L-alanine zwitterion in the intracellular. L-phenylalanine:pyruvate aminotransferase (EC 2.6.1.58), encoded by GL50803_91056.

Subsystem: Tropane, piperidine and pyridine alkaloid biosynthesis